Nitrate reduction (assimilation) in Acinetobacter gyllenbergii CIP 110306 = MTCC 11365

Class: Nitrogen metabolism. Proteins placed by automatic annotation (unreviewed entries).

Other members. Genes: F957_01197 (A0A829HHY4)
